AGORA2 Fusobacterium nucleatum subsp vincentii ATCC 49256: Reactions with no subsystem
Organism: Fusobacterium nucleatum subsp vincentii ATCC 49256
9 reactions and 1 gene.

1. ATP synthase (four protons for one ATP), periplasmatic (ATPS4pp)
   ADP [cytosol] + 4 H+ [periplasm] + phosphate [cytosol] => ATP [cytosol] + H2O [cytosol] + 3 H+ [cytosol]

2. cytochrome oxidase bd (ubiquinol-8: 2 protons), periplasmatic (CYTBDpp)
   2 H+ [cytosol] + 0.5 O2 [cytosol] + Ubiquinol-8 [cytosol] => H2O [cytosol] + 2 H+ [periplasm] + Ubiquinone-8 [cytosol]

3. NADH dehydrogenase (menaquinone-8 & 0 protons) (NADH10), EC 1.6.5.3
   H+ + Menaquinone 8 + NADH => Menaquinol 8 + NAD+  (cytosol)
   Genes: Fusobacterium_nucleatum_subsp_vincentii_ATCC_49256.RAST.CDS.927
   MetaNetX MNXR83428

4. NADH dehydrogenase (ubiquinone-8 ) (NADH5), EC 1.6.5.3
   H+ + NADH + Ubiquinone-8 => NAD+ + Ubiquinol-8  (cytosol)
   Genes: Fusobacterium_nucleatum_subsp_vincentii_ATCC_49256.RAST.CDS.927
   MetaNetX MNXR83430

5. NADH dehydrogenase (ubiquinone-8 & 3.5 protons), periplasmatic (NADH6pp)
   4.5 H+ [cytosol] + NADH [cytosol] + Ubiquinone-8 [cytosol] => 3.5 H+ [periplasm] + NAD+ [cytosol] + Ubiquinol-8 [cytosol]

6. NADH dehydrogenase (menaquinone-8 & 2 protons), periplasmatic (NADH7pp)
   3 H+ [cytosol] + Menaquinone 8 [cytosol] + NADH [cytosol] => 2 H+ [periplasm] + Menaquinol 8 [cytosol] + NAD+ [cytosol]

7. NADH dehydrogenase (demethylmenaquinone-8 & 2.8 protons), periplasmatic (NADH8pp)
   2-Demethylmenaquinone 8 [cytosol] + 3.8 H+ [cytosol] + NADH [cytosol] => 2-Demethylmenaquinol 8 [cytosol] + 2.8 H+ [periplasm] + NAD+ [cytosol]

8. NADH dehydrogenase (demethylmenaquinone-8 & 0 protons) (NADH9), EC 1.6.5.3
   2-Demethylmenaquinone 8 + H+ + NADH => 2-Demethylmenaquinol 8 + NAD+  (cytosol)
   Genes: Fusobacterium_nucleatum_subsp_vincentii_ATCC_49256.RAST.CDS.927
   MetaNetX MNXR26765

9. bio1
   0.0079397 10-Formyltetrahydrofolate + 0.0079397 2-Demethylmenaquinone 8 + 0.0079397 5-Methyltetrahydrofolate + 0.0079397 acyl carrier protein + 0.0018061 Peptidoglycan polymer (n subunits) + 0.0079397 Adenosylcobalamin + 0.26756 L-alanine + 0.0079397 S-Adenosyl-L-methionine + 0.1934 L-arginine + 0.14833 L-asparagine + 0.14833 L-aspartate + 41.2914 ATP + 0.0079397 calcium(2+) + 0.0079397 Chloride + 0.0085871 cardiolipin (tetraoctadecanoyl, n-C18:0) + 0.0085871 cardiolipin (14-methyl-hexadecanoyl, anteiso-C17) + 0.0085871 cardiolipin (15-methyl-hexadecanoyl, iso-C17) + 0.0079397 CoA + 0.0079397 Co2+ + 0.025039 core oligosaccharide lipid A + 0.026124 CTP + 0.0079397 Cu2+ + 0.056954 L-cysteine + 0.019536 dATP + 0.0073433 dCTP + 0.0073433 dGTP + DNA replication + 0.02504 dTDP-L-rhamnose + 0.019536 dTTP + 0.0079397 FAD + 0.0079397 Fe2+ + 0.0079397 Fe3+ + 0.261 L-glutamine + 0.261 L-glutamate + 0.40933 Glycine + 0.0079397 Reduced glutathione + 0.042403 GTP + 41.257 H+ + 0.081948 L-histidine + 0.27043 L-isoleucine + 0.0079397 potassium + 0.02504 KDO(2)-lipid IV(A) with laurate + 0.34746 L-leucine + 0.3237 L-lysine + 0.1135 L-methionine + 0.0079397 magnesium + 0.0079397 Mn2+ + 0.0079397 Menaquinone 8 + 0.0079397 NAD+ + 0.0079397 NADP+ + 0.0085871 phosphatidylethanolamine (dioctadecanoyl, n-C18:0) + 0.0085871 Phosphatidylethanolamine (14-methyl-hexadecanoyl, anteiso-C17) + 0.0085871 Phosphatidylethanolamine (15-methyl-hexadecanoyl, iso-C17) + 0.0085871 Phosphatidylglycerol (dioctadecanoyl, n-C18:0) + 0.0085871 Phosphatidylglycerol (14-methyl-hexadecanoyl, anteiso-C17) + 0.0085871 Phosphatidylglycerol (15-methyl-hexadecanoyl, iso-C17) + 0.17619 L-phenylalanine + 0.0079397 Protoheme + 0.16103 L-proline + Protein biosynthesis + 0.0079397 Putrescine + 0.0079397 Pyridoxal 5-phosphate + 0.0079397 Ubiquinone-8 + 0.0079397 Riboflavin + RNA transcription + 0.21675 L-serine + 0.0079397 Siroheme + 0.0079397 sulfate + 0.0079397 Spermidine + 0.0079397 5,6,7,8-Tetrahydrofolate + 0.0079397 Thiamine diphosphate + 0.18684 L-threonine + 0.054496 L-tryptophan + 0.11104 L-tyrosine + 0.0018061 Undecaprenyl diphosphate + 0.028225 UTP + 0.30772 L-valine + 0.0079397 Zinc => 0.0072242 Peptidoglycan polymer (n-1 subunits) + 41.257 ADP + 0.0079397 apoprotein + Produced biomass + 0.0079397 Cobinamide + 0.0079397 5,6-Dimethylbenzimidazole + 45.354 H2O + 41.2491 phosphate + 0.18491 Diphosphate  (cytosol)